A KEGG organism pathway
Organism: Kineobactrum salinum (Prokaryotes > Bacteria > other Gammaproteobacteria > Kineobactrum)
Derived from the reference map by orthology, which does not show that the pathway is active here.

Reaction sequence 1:
Step 1: D-Glucose 1-phosphate => ADP-glucose. ATP + D-Glucose 1-phosphate <=> Diphosphate + ADP-glucose (R00948, EC 2.7.7.27). Catalysed by glucose-1-phosphate adenylyltransferase: glgC (G3T16_07055), glgC (G3T16_19145), glgC (G3T16_20700).
Step 2: ADP-glucose => Amylose. ADP-glucose + Amylose <=> ADP + Amylose (R02421, EC 2.4.1.21). Catalysed by starch synthase: G3T16_07045.
Step 3: Amylose <=> Starch (R02110, EC 2.4.1.18). Catalysed by 1,4-alpha-glucan branching enzyme: glgB (G3T16_07070).
Step 4: Starch => Maltodextrin. Starch + n H2O <=> (n+1) Maltodextrin (R11261, EC 3.2.1.68). Catalysed by isoamylase: glgX (G3T16_07065).
Step 5: Maltodextrin <=> 1-alpha-D-[(1->4)-alpha-D-Glucosyl](n-1)-alpha-D-glucopyranoside (R01824, EC 5.4.99.15). Catalysed by (1->4)-alpha-D-glucan 1-alpha-D-glucosylmutase: treY (G3T16_19120).
Step 6: 1-alpha-D-[(1->4)-alpha-D-Glucosyl](n-1)-alpha-D-glucopyranoside => alpha,alpha-Trehalose. 1-alpha-D-[(1->4)-alpha-D-Glucosyl](n-1)-alpha-D-glucopyranoside + H2O <=> alpha,alpha-Trehalose + Maltodextrin (R11256, EC 3.2.1.141). Catalysed by maltooligosyltrehalose trehalohydrolase: treZ (G3T16_19125).

Further reactions:
* D-Glucose 1-phosphate => UDP-glucose. UTP + D-Glucose 1-phosphate <=> Diphosphate + UDP-glucose (R00289, EC 2.7.7.9). Catalysed by UTP--glucose-1-phosphate uridylyltransferase: galU (G3T16_13310).
* Starch => D-Glucose 1-phosphate. Starch + Orthophosphate <=> Amylose + D-Glucose 1-phosphate (R02111, EC 2.4.1.1). Catalysed by 4-alpha-glucanotransferase: malQ (G3T16_07075).
* D-Glucose 1-phosphate <=> D-Glucose 6-phosphate (R08639, EC 5.4.2.2). Catalysed by phosphoglucomutase: G3T16_07050; phosphomannomutase / phosphoglucomutase: G3T16_09160.
* D-Glucose => D-Glucose 6-phosphate. ATP + D-Glucose <=> ADP + D-Glucose 6-phosphate (R00299, EC 2.7.1.2). Catalysed by glucokinase: glk (G3T16_08685).
* alpha-Maltose 1-phosphate => Amylose. alpha-Maltose 1-phosphate + Amylose(n) <=> Orthophosphate + Amylose(n+2) (R09994, EC 2.4.99.16). Catalysed by starch synthase (maltosyl-transferring): G3T16_19140.
* Maltose => D-Glucose + Amylose. Amylose + n D-Glucose <=> n Maltose (R05196, EC 2.4.1.25). Catalysed by 4-alpha-glucanotransferase: malQ.
* Sucrose <=> D-Fructose + D-Glucose 1-phosphate. Sucrose + Orthophosphate <=> D-Fructose + D-Glucose 1-phosphate (R00803, EC 2.4.1.7). Catalysed by sucrose phosphorylase: G3T16_13715.

The pathway described above: Starch and sucrose metabolism - Kineobactrum salinum
KEGG pathway kim00500
Class: Metabolism > Carbohydrate metabolism

Modules complete in this genome:
* Trehalose biosynthesis, D-glucose-1P => trehalose (M00565)
* Glycogen biosynthesis, glucose-1P => glycogen/starch (M00854)
